Organism: Thiomicrorhabdus sediminis. Proteins placed by automatic annotation (unreviewed entries).

Sub-pathway: 2-oxobutanoate from L-threonine
Step 1 of 1: threonine ammonia-lyase (EC 4.3.1.19). Genes: ilvA (FE785_03805, A0A4P9K4D4)
  L-threonine = 2-oxobutanoate + NH4(+) [RHEA:22108]

Sub-pathway: L-isoleucine from 2-oxobutanoate
Step 1 of 4: acetolactate synthase (EC 2.2.1.6). Genes: FE785_07995 (A0A4P9K6R2), ilvN (FE785_07990, A0A4P9K8F8)
  2 pyruvate + H(+) = (2S)-2-acetolactate + CO2 [RHEA:25249]
Step 2 of 4: ketol-acid reductoisomerase (NADP(+)) (EC 1.1.1.86); ketol-acid reductoisomerase [NAD(P)(+)] (EC 1.1.1.383). Genes: ilvC (FE785_07985, A0A4P9K858)
  (2R)-2,3-dihydroxy-3-methylbutanoate + NADP(+) = (2S)-2-acetolactate + NADPH + H(+) [RHEA:22068]
  (2R,3R)-2,3-dihydroxy-3-methylpentanoate + NADP(+) = (S)-2-ethyl-2-hydroxy-3-oxobutanoate + NADPH + H(+) [RHEA:13493]
Step 3 of 4: dihydroxy-acid dehydratase (EC 4.2.1.9). Genes: ilvD (FE785_08155, A0A4P9K6T4)
  (2R,3R)-2,3-dihydroxy-3-methylpentanoate = (S)-3-methyl-2-oxopentanoate + H2O [RHEA:27694]
  (2R)-2,3-dihydroxy-3-methylbutanoate = 3-methyl-2-oxobutanoate + H2O [RHEA:24809]
Step 4 of 4: branched-chain-amino-acid transaminase (EC 2.6.1.42). Genes: ilvE (FE785_08745, A0A4P9K8A4)
  L-isoleucine + 2-oxoglutarate = (S)-3-methyl-2-oxopentanoate + L-glutamate [RHEA:24801]
  L-leucine + 2-oxoglutarate = 4-methyl-2-oxopentanoate + L-glutamate [RHEA:18321]
  L-valine + 2-oxoglutarate = 3-methyl-2-oxobutanoate + L-glutamate [RHEA:24813]

Pathway: L-isoleucine biosynthesis (amino-acid biosynthesis) in Thiomicrorhabdus sediminis.
